A KEGG organism pathway
Organism: Pseudorhizobium flavum (Prokaryotes > Bacteria > Alphaproteobacteria > Pseudorhizobium)
Projected from a reference pathway through KEGG orthologs, so not all of it need apply to this organism.
Only part of this genome's gene assignments is listed here.

## Reactions
- 4-Methylcatechol => 2-Hydroxy-5-methyl-cis,cis-muconic semialdehyde. 4-Methylcatechol + Oxygen <=> 2-Hydroxy-5-methyl-cis,cis-muconic semialdehyde (R05295, EC 1.13.11.2). Catalysed by catechol 2,3-dioxygenase: RFYW14_01014.
- 2-Hydroxy-5-methyl-cis,cis-muconate <=> 2-Oxo-5-methyl-cis-muconate (R05389, EC 5.3.2.6). Catalysed by 4-oxalocrotonate tautomerase: RFYW14_00213, RFYW14_02882.
- 2,3-Dihydroxytoluene => 2-Hydroxy-6-keto-2,4-heptadienoate. 2,3-Dihydroxytoluene + Oxygen <=> 2-Hydroxy-6-keto-2,4-heptadienoate (R04089, EC 1.13.11.2). Catalysed by catechol 2,3-dioxygenase: RFYW14_01014.

Name of this pathway: Xylene degradation - Pseudorhizobium flavum
KEGG pathway rfv00622
Class: Metabolism > Xenobiotics biodegradation and metabolism
